Organism: Musa acuminata
Source: MapMan bin assignment (PLAZA 5.0)

Subgroup 1 (1):
Ma05_g01420

Subgroup 2 (1):
Ma09_g07070

MapMan bin: Cell cycle organisation > mitosis and meiosis > sister chromatid separation > cohesin loading > SCC2-SCC4 adherin complex
Identifier: 13.3.4.2.1
Parent bin: Cell cycle organisation > mitosis and meiosis > sister chromatid separation > cohesin loading
Child terms with annotated genes: Cell cycle organisation > mitosis and meiosis > sister chromatid separation > cohesin loading > SCC2-SCC4 adherin complex > adherin (SCC2) (1); Cell cycle organisation > mitosis and meiosis > sister chromatid separation > cohesin loading > SCC2-SCC4 adherin complex > adherin (SCC4) (1)
